L-leucine biosynthesis in Dysgonomonas hofstadii

Class: Amino-acid biosynthesis. Proteins placed by automatic annotation (unreviewed entries).

Sub-pathway: L-leucine from 3-methyl-2-oxobutanoate
Step 1 of 4: 2-isopropylmalate synthase (EC 2.3.3.13). Genes: leuA (GGR21_002826, A0A840CWT2)
  3-methyl-2-oxobutanoate + acetyl-CoA + H2O = (2S)-2-isopropylmalate + CoA + H(+) [RHEA:21524]
Step 2 of 4: 3-isopropylmalate dehydratase (EC 4.2.1.33). Genes: leuC (GGR21_002825, A0A840CPA2), leuD (GGR21_002823, A0A840CQF0)
  (2R,3S)-3-isopropylmalate = (2S)-2-isopropylmalate [RHEA:32287]
Step 3 of 4: 3-isopropylmalate dehydrogenase (EC 1.1.1.85). Genes: leuB (GGR21_002820, A0A840CND1)
  (2R,3S)-3-isopropylmalate + NAD(+) = 4-methyl-2-oxopentanoate + CO2 + NADH [RHEA:32271]
Step 4 of 4: branched-chain-amino-acid transaminase (EC 2.6.1.42). Genes: GGR21_000560 (A0A840CSF6)
  L-valine + 2-oxoglutarate = 3-methyl-2-oxobutanoate + L-glutamate [RHEA:24813]
  L-isoleucine + 2-oxoglutarate = (S)-3-methyl-2-oxopentanoate + L-glutamate [RHEA:24801]
  L-leucine + 2-oxoglutarate = 4-methyl-2-oxopentanoate + L-glutamate [RHEA:18321]
